# Chlorocyclohexane and chlorobenzene degradation - Croceicoccus naphthovorans
KEGG pathway cna00361
Organism: Croceicoccus naphthovorans (Prokaryotes > Bacteria > Alphaproteobacteria > Croceicoccus)
Projected from a reference pathway through KEGG orthologs, so not all of it need apply to this organism.
Only part of this genome's gene assignments is listed here.
Class: Metabolism > Xenobiotics biodegradation and metabolism

Reactions:
* 2,5-Dichloro-carboxymethylenebut-2-en-4-olide => 2,5-Dichloro-4-oxohex-2-enedioate. 2,5-Dichloro-carboxymethylenebut-2-en-4-olide + H2O <=> 2,5-Dichloro-4-oxohex-2-enedioate (R06835, EC 3.1.1.45). Catalysed by carboxymethylenebutenolidase: AB433_16375.
* Chloroacetic acid => Glycolate. Chloroacetic acid + H2O <=> Glycolate + Hydrochloric acid (R05287, EC 3.8.1.2). Catalysed by 2-haloacid dehalogenase: AB433_01930.
* cis-2-Chloro-4-carboxymethylenebut-2-en-1,4-olide => 2-Chloromaleylacetate. cis-2-Chloro-4-carboxymethylenebut-2-en-1,4-olide + H2O <=> 2-Chloromaleylacetate (R05511, EC 3.1.1.45). Catalysed by carboxymethylenebutenolidase: AB433_16375.
* trans-4-Carboxymethylenebut-2-en-4-olide => 2-Maleylacetate. trans-4-Carboxymethylenebut-2-en-4-olide + H2O <=> 2-Maleylacetate (R06838, EC 3.1.1.45). Catalysed by carboxymethylenebutenolidase: AB433_16375.
* cis-4-Carboxymethylenebut-2-en-4-olide => 2-Maleylacetate. cis-4-Carboxymethylenebut-2-en-4-olide + H2O <=> 2-Maleylacetate (R03893, EC 3.1.1.45). Catalysed by carboxymethylenebutenolidase: AB433_16375.
* Protoanemonin => cis-Acetylacrylate. Protoanemonin + H2O <=> cis-Acetylacrylate (R05510, EC 3.1.1.45). Catalysed by carboxymethylenebutenolidase: AB433_16375.
* 4-Chlorocatechol => 5-Chloro-2-hydroxymuconic semialdehyde. 4-Chlorocatechol + Oxygen <=> 5-Chloro-2-hydroxymuconic semialdehyde (R05406, EC 1.13.11.2). Catalysed by catechol 2,3-dioxygenase: AB433_18145.
* 2,3,5-Trichlorodienelactone => 2,3,5-Trichloromaleylacetate. 2,3,5-Trichlorodienelactone + H2O <=> 2,3,5-Trichloromaleylacetate (R09136, EC 3.1.1.45). Catalysed by carboxymethylenebutenolidase: AB433_16375.
